Gut microbiome atlas model msp_1617: Biosynthesis of unsaturated fatty acids
Organism: unclassified Lachnospiraceae (metagenomic species pangenome msp_1617)
6 reactions.
The model file names no subsystems; reactions are grouped by the subsystem or pathway that their identifiers have in BiGG, VMH, KEGG or MetaCyc, so a group may be only a fragment of its pathway.

1. rxn07573, EC 1.1.1.-
   NADPH + H+ + 3-Oxostearoyl-CoA -> NADP + 3-Hydroxystearoyl-CoA  (cytosol)

2. fatty-acid-CoA thioesterase (octadecanoate) (rxn08444), EC 3.1.2.2
   H2O + strcoa -> CoA + H+ + ocdca  (cytosol)

3. Oleoyl-CoA hydrolase (rxn11711), EC 3.1.2.2
   H2O + Oleoyl-CoA -> CoA + H+ + Oleate  (cytosol)

4. Linoleoyl-CoA hydrolase (rxn11712), EC 3.1.2.2
   H2O + Linoleoyl-CoA -> CoA + H+ + Linoleate  (cytosol)

5. rxn11713, EC 3.1.2.2
   H2O + alpha-Linolenoyl-CoA -> CoA + H+ + Linolenate  (cytosol)

6. rxn11716, EC 3.1.2.2
   H2O + gamma-Linolenoyl-CoA -> CoA + H+ + Gamolenic acid  (cytosol)